# Carbon fixation in photosynthetic organisms - Kingella oralis
KEGG pathway koa00710
Organism: Kingella oralis (Prokaryotes > Bacteria > Betaproteobacteria > Kingella)
Projected from a reference pathway through KEGG orthologs, so not all of it need apply to this organism.
Only part of this genome's gene assignments is listed here.
Class: Metabolism > Energy metabolism

Reductive pentose phosphate cycle (Calvin cycle) (module M00165, partly present):
Step 1: CO2 + D-Ribulose 1,5-bisphosphate => 3-Phospho-D-glycerate. Reaction R00024.
Step 2: 3-Phospho-D-glycerate => 3-Phospho-D-glyceroyl phosphate. ATP + 3-Phospho-D-glycerate <=> ADP + 3-Phospho-D-glyceroyl phosphate (R01512, EC 2.7.2.3). Catalysed by phosphoglycerate kinase: H3L93_02095.
Step 3: 3-Phospho-D-glyceroyl phosphate => D-Glyceraldehyde 3-phosphate. D-Glyceraldehyde 3-phosphate + Orthophosphate + NAD+ <=> 3-Phospho-D-glyceroyl phosphate + NADH + H+ (R01061, EC 1.2.1.12). Catalysed by glyceraldehyde 3-phosphate dehydrogenase (phosphorylating): gap (H3L93_12115).
Step 4: D-Glyceraldehyde 3-phosphate <=> Glycerone phosphate (R01015, EC 5.3.1.1). Catalysed by triosephosphate isomerase (TIM): H3L93_10200.
Step 5: D-Glyceraldehyde 3-phosphate + Glycerone phosphate => D-Fructose 1,6-bisphosphate. D-Fructose 1,6-bisphosphate <=> Glycerone phosphate + D-Glyceraldehyde 3-phosphate (R01068, EC 4.1.2.13). Catalysed by fructose-bisphosphate aldolase, class II: H3L93_10615.
Step 6: D-Fructose 1,6-bisphosphate => D-Fructose 6-phosphate. D-Fructose 1,6-bisphosphate + H2O <=> D-Fructose 6-phosphate + Orthophosphate (R00762, EC 3.1.3.11). Catalysed by fructose-1,6-bisphosphatase I: H3L93_00675.
Step 7: D-Fructose 6-phosphate + D-Glyceraldehyde 3-phosphate <=> D-Erythrose 4-phosphate + D-Xylulose 5-phosphate (R01067, EC 2.2.1.1). Catalysed by transketolase: tkt (H3L93_03855).
Step 8: D-Erythrose 4-phosphate + Glycerone phosphate => Sedoheptulose 1,7-bisphosphate. Sedoheptulose 1,7-bisphosphate <=> Glycerone phosphate + D-Erythrose 4-phosphate (R01829, EC 4.1.2.13). Catalysed by fructose-bisphosphate aldolase, class II: H3L93_10615.
Step 9: From the product of step 7: D-Erythrose 4-phosphate + D-Fructose 6-phosphate => Sedoheptulose 7-phosphate + D-Glyceraldehyde 3-phosphate. Sedoheptulose 7-phosphate + D-Glyceraldehyde 3-phosphate <=> D-Erythrose 4-phosphate + D-Fructose 6-phosphate (R08575, EC 2.2.1.2). Catalysed by transaldolase: tal (H3L93_01945).
Step 10: From the product of step 8: Sedoheptulose 1,7-bisphosphate => Sedoheptulose 7-phosphate. Reaction R01845.
Step 11: Sedoheptulose 7-phosphate + D-Glyceraldehyde 3-phosphate <=> D-Ribose 5-phosphate + D-Xylulose 5-phosphate (R01641, EC 2.2.1.1). Catalysed by transketolase: tkt.
Step 12: D-Ribose 5-phosphate <=> D-Ribulose 5-phosphate (R01056, EC 5.3.1.6). Catalysed by ribose 5-phosphate isomerase A: rpiA (H3L93_12815); ribose 5-phosphate isomerase B: H3L93_12615.
Step 13: From the product of step 11: D-Xylulose 5-phosphate => D-Ribulose 5-phosphate. D-Ribulose 5-phosphate <=> D-Xylulose 5-phosphate (R01529, EC 5.1.3.1). Catalysed by ribulose-phosphate 3-epimerase: rpe (H3L93_06150).
Step 14: D-Ribulose 5-phosphate => D-Ribulose 1,5-bisphosphate. Reaction R01523.

Further reactions:
Phosphoenolpyruvate => Oxaloacetate. Orthophosphate + Oxaloacetate <=> H2O + Phosphoenolpyruvate + CO2 (R00345, EC 4.1.1.31). Catalysed by phosphoenolpyruvate carboxylase: ppc (H3L93_09245).
